# KN538995.1_FG023 targets

Organism: Oryza longistaminata
Source: PlantRegMap
Method: promoter scan with the factor's binding motif, no further support

Genes with the motif in their promoter (496):
AMDW01031826.1_FG001 AMDW01035713.1_FG001 AMDW01036475.1_FG001 AMDW01036611.1_FG001 AMDW01037011.1_FG001 AMDW01037287.1_FG001 AMDW01038142.1_FG001 AMDW01040453.1_FG001 AMDW01040753.1_FG001 AMDW01040787.1_FG001 AMDW01047145.1_FG001 AMDW01068231.1_FG001 KN538681.1_FG103 KN538681.1_FG144 KN538681.1_FG301 KN538682.1_FG020 KN538682.1_FG136 KN538682.1_FG179 KN538682.1_FG251 KN538683.1_FG044 KN538684.1_FG015 KN538684.1_FG145 KN538684.1_FG159 KN538684.1_FG196 KN538684.1_FG211
KN538685.1_FG012 KN538685.1_FG149 KN538685.1_FG151 KN538691.1_FG050 KN538691.1_FG058 KN538691.1_FG141 KN538693.1_FG002 KN538695.1_FG073 KN538698.1_FG069 KN538700.1_FG012 KN538701.1_FG056 KN538703.1_FG006 KN538704.1_FG004 KN538707.1_FG010 KN538707.1_FG023 KN538707.1_FG027 KN538709.1_FG093 KN538711.1_FG003 KN538711.1_FG016 KN538712.1_FG004 KN538713.1_FG097 KN538715.1_FG131 KN538717.1_FG080 KN538717.1_FG081 KN538721.1_FG023
KN538721.1_FG065 KN538724.1_FG007 KN538727.1_FG010 KN538728.1_FG006 KN538728.1_FG042 KN538731.1_FG035 KN538742.1_FG053 KN538744.1_FG009 KN538745.1_FG072 KN538749.1_FG007 KN538749.1_FG036 KN538750.1_FG014 KN538754.1_FG007 KN538754.1_FG009 KN538756.1_FG011 KN538758.1_FG042 KN538759.1_FG005 KN538759.1_FG033 KN538760.1_FG003 KN538760.1_FG054 KN538761.1_FG033 KN538767.1_FG003 KN538768.1_FG010 KN538770.1_FG031 KN538772.1_FG013
KN538773.1_FG002 KN538773.1_FG042 KN538774.1_FG001 KN538780.1_FG050 KN538781.1_FG002 KN538781.1_FG011 KN538782.1_FG009 KN538783.1_FG028 KN538785.1_FG052 KN538786.1_FG019 KN538790.1_FG015 KN538793.1_FG015 KN538800.1_FG047 KN538807.1_FG055 KN538809.1_FG005 KN538811.1_FG010 KN538817.1_FG006 KN538818.1_FG009 KN538824.1_FG047 KN538828.1_FG043 KN538831.1_FG061 KN538837.1_FG034 KN538838.1_FG014 KN538839.1_FG019 KN538846.1_FG001
KN538849.1_FG032 KN538857.1_FG004 KN538859.1_FG005 KN538861.1_FG003 KN538862.1_FG006 KN538864.1_FG005 KN538867.1_FG018 KN538868.1_FG013 KN538871.1_FG007 KN538871.1_FG010 KN538872.1_FG006 KN538876.1_FG046 KN538877.1_FG009 KN538878.1_FG006 KN538881.1_FG009 KN538881.1_FG037 KN538885.1_FG008 KN538885.1_FG052 KN538893.1_FG004 KN538893.1_FG037 KN538894.1_FG060 KN538894.1_FG063 KN538895.1_FG024 KN538895.1_FG033 KN538896.1_FG015
KN538898.1_FG022 KN538899.1_FG004 KN538899.1_FG012 KN538901.1_FG029 KN538914.1_FG003 KN538920.1_FG001 KN538933.1_FG002 KN538937.1_FG002 KN538945.1_FG011 KN538964.1_FG001 KN538964.1_FG002 KN538967.1_FG004 KN538969.1_FG015 KN538976.1_FG009 KN538981.1_FG003 KN538989.1_FG017 KN538993.1_FG006 KN538994.1_FG001 KN538996.1_FG003 KN539006.1_FG005 KN539008.1_FG003 KN539008.1_FG019 KN539010.1_FG007 KN539011.1_FG014 KN539015.1_FG011
KN539017.1_FG003 KN539019.1_FG008 KN539020.1_FG001 KN539021.1_FG009 KN539022.1_FG002 KN539037.1_FG007 KN539041.1_FG011 KN539057.1_FG009 KN539067.1_FG001 KN539068.1_FG008 KN539073.1_FG001 KN539077.1_FG009 KN539079.1_FG009 KN539083.1_FG010 KN539091.1_FG021 KN539103.1_FG003 KN539110.1_FG004 KN539111.1_FG007 KN539116.1_FG003 KN539116.1_FG016 KN539123.1_FG003 KN539126.1_FG005 KN539135.1_FG001 KN539142.1_FG006 KN539144.1_FG005
KN539155.1_FG016 KN539161.1_FG011 KN539170.1_FG001 KN539171.1_FG013 KN539175.1_FG013 KN539185.1_FG005 KN539194.1_FG002 KN539196.1_FG002 KN539202.1_FG006 KN539206.1_FG005 KN539207.1_FG002 KN539214.1_FG002 KN539214.1_FG008 KN539216.1_FG011 KN539220.1_FG010 KN539224.1_FG008 KN539226.1_FG003 KN539228.1_FG006 KN539229.1_FG001 KN539230.1_FG013 KN539234.1_FG004 KN539235.1_FG005 KN539237.1_FG004 KN539239.1_FG004 KN539242.1_FG011
KN539248.1_FG002 KN539254.1_FG008 KN539256.1_FG008 KN539260.1_FG004 KN539260.1_FG012 KN539265.1_FG012 KN539289.1_FG007 KN539290.1_FG004 KN539291.1_FG006 KN539293.1_FG006 KN539299.1_FG001 KN539302.1_FG001 KN539306.1_FG007 KN539309.1_FG006 KN539309.1_FG008 KN539310.1_FG017 KN539315.1_FG011 KN539320.1_FG010 KN539326.1_FG004 KN539332.1_FG007 KN539337.1_FG009 KN539344.1_FG004 KN539344.1_FG009 KN539345.1_FG002 KN539346.1_FG001
KN539384.1_FG010 KN539386.1_FG010 KN539390.1_FG003 KN539397.1_FG003 KN539400.1_FG002 KN539400.1_FG017 KN539404.1_FG004 KN539408.1_FG003 KN539410.1_FG004 KN539412.1_FG009 KN539427.1_FG005 KN539453.1_FG013 KN539457.1_FG008 KN539458.1_FG003 KN539468.1_FG003 KN539474.1_FG004 KN539481.1_FG008 KN539483.1_FG010 KN539486.1_FG001 KN539491.1_FG011 KN539508.1_FG009 KN539513.1_FG009 KN539514.1_FG003 KN539517.1_FG005 KN539529.1_FG003
KN539532.1_FG003 KN539537.1_FG002 KN539537.1_FG003 KN539539.1_FG004 KN539546.1_FG006 KN539546.1_FG007 KN539547.1_FG009 KN539556.1_FG001 KN539560.1_FG003 KN539561.1_FG006 KN539567.1_FG005 KN539576.1_FG005 KN539582.1_FG011 KN539585.1_FG002 KN539587.1_FG006 KN539604.1_FG002 KN539608.1_FG009 KN539614.1_FG001 KN539618.1_FG004 KN539625.1_FG006 KN539641.1_FG001 KN539642.1_FG001 KN539647.1_FG008 KN539658.1_FG002 KN539673.1_FG004
KN539674.1_FG002 KN539682.1_FG005 KN539689.1_FG004 KN539695.1_FG001 KN539699.1_FG003 KN539701.1_FG004 KN539706.1_FG004 KN539731.1_FG001 KN539733.1_FG004 KN539751.1_FG007 KN539755.1_FG006 KN539760.1_FG010 KN539773.1_FG004 KN539778.1_FG008 KN539789.1_FG004 KN539794.1_FG002 KN539795.1_FG004 KN539808.1_FG006 KN539810.1_FG002 KN539810.1_FG004 KN539813.1_FG002 KN539819.1_FG002 KN539827.1_FG009 KN539850.1_FG005 KN539879.1_FG006
KN539900.1_FG005 KN539910.1_FG006 KN539916.1_FG003 KN539923.1_FG005 KN539925.1_FG005 KN539939.1_FG002 KN539943.1_FG002 KN539946.1_FG005 KN539953.1_FG001 KN539960.1_FG007 KN539963.1_FG013 KN539974.1_FG007 KN539982.1_FG007 KN539985.1_FG002 KN539990.1_FG003 KN539991.1_FG005 KN540002.1_FG003 KN540007.1_FG002 KN540063.1_FG001 KN540097.1_FG005 KN540119.1_FG002 KN540132.1_FG006 KN540161.1_FG001 KN540167.1_FG005 KN540184.1_FG010
KN540191.1_FG001 KN540194.1_FG005 KN540204.1_FG003 KN540204.1_FG005 KN540208.1_FG004 KN540213.1_FG004 KN540220.1_FG002 KN540237.1_FG003 KN540261.1_FG002 KN540272.1_FG001 KN540285.1_FG007 KN540288.1_FG003 KN540326.1_FG002 KN540345.1_FG006 KN540345.1_FG009 KN540354.1_FG004 KN540357.1_FG002 KN540361.1_FG002 KN540388.1_FG003 KN540394.1_FG003 KN540395.1_FG003 KN540408.1_FG006 KN540415.1_FG002 KN540418.1_FG001 KN540421.1_FG002
KN540423.1_FG001 KN540425.1_FG002 KN540431.1_FG001 KN540431.1_FG003 KN540431.1_FG004 KN540443.1_FG001 KN540443.1_FG003 KN540443.1_FG004 KN540448.1_FG001 KN540458.1_FG002 KN540479.1_FG004 KN540481.1_FG002 KN540481.1_FG003 KN540497.1_FG008 KN540503.1_FG005 KN540513.1_FG002 KN540516.1_FG006 KN540579.1_FG004 KN540581.1_FG001 KN540600.1_FG008 KN540634.1_FG002 KN540647.1_FG002 KN540649.1_FG003 KN540651.1_FG001 KN540655.1_FG002
KN540667.1_FG002 KN540705.1_FG002 KN540773.1_FG005 KN540795.1_FG001 KN540800.1_FG005 KN540822.1_FG001 KN540823.1_FG004 KN540826.1_FG003 KN540842.1_FG001 KN540846.1_FG002 KN540856.1_FG003 KN540859.1_FG001 KN540859.1_FG002 KN540865.1_FG002 KN540872.1_FG002 KN540872.1_FG003 KN540886.1_FG005 KN540894.1_FG001 KN540900.1_FG001 KN540922.1_FG003 KN540923.1_FG003 KN540929.1_FG004 KN540941.1_FG001 KN540953.1_FG004 KN540962.1_FG003
KN540968.1_FG002 KN540992.1_FG004 KN540997.1_FG002 KN541005.1_FG001 KN541014.1_FG004 KN541024.1_FG003 KN541038.1_FG003 KN541069.1_FG002 KN541105.1_FG005 KN541130.1_FG003 KN541133.1_FG003 KN541151.1_FG001 KN541160.1_FG001 KN541164.1_FG004 KN541208.1_FG001 KN541237.1_FG001 KN541258.1_FG003 KN541268.1_FG004 KN541294.1_FG001 KN541340.1_FG001 KN541341.1_FG001 KN541348.1_FG003 KN541354.1_FG002 KN541374.1_FG001 KN541388.1_FG004
KN541424.1_FG001 KN541431.1_FG002 KN541438.1_FG002 KN541466.1_FG001 KN541514.1_FG002 KN541570.1_FG002 KN541572.1_FG003 KN541652.1_FG001 KN541657.1_FG001 KN541658.1_FG001 KN541659.1_FG002 KN541673.1_FG003 KN541699.1_FG002 KN541699.1_FG003 KN541710.1_FG003 KN541718.1_FG001 KN541731.1_FG002 KN541732.1_FG003 KN541736.1_FG002 KN541756.1_FG001 KN541799.1_FG003 KN541804.1_FG001 KN541809.1_FG002 KN541911.1_FG001 KN541930.1_FG001
KN541960.1_FG004 KN541982.1_FG004 KN542032.1_FG001 KN542052.1_FG001 KN542066.1_FG006 KN542116.1_FG003 KN542149.1_FG001 KN542173.1_FG002 KN542200.1_FG002 KN542266.1_FG002 KN542273.1_FG002 KN542428.1_FG001 KN542452.1_FG001 KN542522.1_FG002 KN542539.1_FG001 KN542554.1_FG001 KN542617.1_FG001 KN542636.1_FG001 KN542662.1_FG001 KN542668.1_FG001 KN542733.1_FG002 KN542797.1_FG001 KN542807.1_FG001 KN542830.1_FG003 KN542922.1_FG002
KN542964.1_FG002 KN542968.1_FG001 KN543027.1_FG001 KN543079.1_FG002 KN543087.1_FG001 KN543167.1_FG002 KN543230.1_FG001 KN543239.1_FG001 KN543512.1_FG001 KN543606.1_FG001 KN543619.1_FG001 KN543634.1_FG001 KN543691.1_FG001 KN543986.1_FG001 KN544061.1_FG001 KN544648.1_FG001 KN544715.1_FG001 KN544812.1_FG001 KN545250.1_FG001 KN547068.1_FG001 LTP1
